# 921306 targets

Organism: Arabidopsis lyrata
Source: PlantRegMap
Method: promoter scan with the factor's binding motif, no further support

Genes with the motif in their promoter (1891):
311263 311471 311482 311624 311738 311843 312033 312271 312489 312611 312763 312861 313049 313108 313414 313572 313612 313871 313993 314107 314163 314380 314745 314794 314878
314880 315086 315689 315984 316181 316389 316612 316805 316819 316857 316871 317083 317457 317466 317726 317751 317800 318024 318477 318671 318682 318717 318745 319075 319176
319449 319811 319882 320270 320472 320646 320744 320761 321210 321237 321332 321477 321945 322057 322085 322232 322272 322284 322367 322499 322854 323005 323079 323091 323420
323593 323669 323685 323700 323833 324032 324152 324433 324508 324510 324617 324883 325146 325255 325494 325654 325730 326528 326587 326948 326979 327188 327396 327685 327738
327908 328030 328078 328304 328320 328336 328525 328551 328661 328753 329014 329048 329577 329973 330001 330190 330253 330465 330600 330612 330877 330931 331131 331179 331183
331373 331457 331477 331685 331707 332465 332577 332873 332990 333044 333053 333169 333309 333388 333392 333419 333426 333980 334363 334421 334507 334850 334901 335233 335458
335524 335856 336024 336757 336806 336820 336890 336994 337067 337098 337343 337498 337666 337713 337783 337885 337999 338073 338295 338633 338701 339044 339237 339433 340237
340294 340511 340908 341207 341522 341841 341959 342182 342328 342703 342718 342719 342720 342721 342844 343052 343200 343256 343288 343571 343774 344110 344210 344308 344504
344577 344955 345735 346015 346725 346926 347077 347271 347425 347431 347510 347512 347584 347939 348075 348107 348399 348401 348528 348673 349389 349470 349471 349529 349578
349579 349774 349990 350135 350146 350155 350216 350338 350417 350432 350938 351375 351421 351449 351577 351631 351743 351855 351886 351887 352092 352174 352427 352456 353131
353562 354710 354767 354800 355133 355259 355435 355584 355705 355774 355832 355993 356183 356397 356527 356670 357318 357390 357817 358079 358227 358290 358356 358384 358506
358673 358858 359010 359114 359263 359284 359313 359372 359469 359470 359594 359596 359646 359733 359756 470049 470079 470125 470196 470213 470251 470314 470357 470361 470374
470379 470417 470476 470495 470535 470600 470691 470704 470724 470736 470774 470810 470824 470881 470882 470906 470915 470999 471106 471112 471244 471265 471300 471301 471306
471348 471499 471551 471608 471687 471702 471709 471717 471814 471818 471894 471960 471968 471977 471988 472127 472130 472173 472220 472249 472258 472320 472344 472405 472434
472490 472526 472549 472550 472551 472554 472576 472628 472658 472752 472771 472786 472800 472892 472969 472990 473007 473063 473117 473161 473181 473228 473229 473408 473486
473506 473563 473564 473615 473645 473764 473850 473866 473867 473883 473899 473901 473916 474040 474043 474106 474123 474162 474215 474241 474402 474417 474427 474507 474531
474533 474562 474725 474774 474829 474873 474886 474889 475075 475086 475149 475211 475246 475260 475455 475503 475696 475737 475759 475772 475803 475826 475864 475908 475942
476004 476277 476324 476336 476515 476752 476787 476796 476797 476809 476812 476818 476856 476875 477087 477180 477318 477332 477351 477426 477452 477467 477504 477588 477608
477746 477747 477864 477875 477926 477952 477966 478055 478057 478100 478117 478281 478305 478407 478454 478464 478465 478610 478640 478737 478776 478777 478817 478869 478948
478970 479030 479073 479138 479193 479200 479266 479281 479308 479362 479367 479481 479523 479641 479691 479757 479762 479778 479795 479804 479811 479925 479938 479958 479971
479998 480093 480108 480239 480325 480348 480370 480432 480467 480541 480572 480606 480634 480636 480637 480711 480837 480853 480956 480957 481070 481204 481209 481239 481262
481263 481291 481294 481407 481450 481458 481514 481547 481556 481562 481669 481680 481853 481903 481927 481937 481988 481999 482042 482064 482164 482330 482420 482492 482498
482537 482550 482603 482633 482768 482783 482864 482946 482947 482966 482996 483055 483106 483117 483276 483287 483352 483392 483405 483513 483522 483757 483764 483863 483935
484143 484164 484188 484221 484328 484369 484402 484422 484442 484647 484754 484851 484858 484897 484900 484955 484959 485009 485059 485061 485103 485125 485145 485206 485217
485224 485314 485347 485352 485357 485358 485372 485377 485385 485452 485471 485482 485510 485609 485670 485811 485820 486019 486092 486112 486171 486264 486428 486463 486522
486548 486638 486640 486728 486769 486783 486784 486830 486840 486867 486889 486907 486909 486933 486963 486972 487167 487213 487256 487274 487347 487444 487534 487597 487621
487659 487670 487673 487706 487791 487804 487805 487980 488004 488117 488135 488242 488304 488375 488382 488404 488480 488501 488557 488635 488728 488797 488819 488823 488983
489028 489120 489145 489157 489170 489196 489304 489332 489353 489418 489488 489512 489822 489855 489947 490032 490036 490073 490075 490155 490161 490205 490219 490351 490353
490379 490384 490470 490588 490642 490697 490711 490714 490739 490783 490803 490852 490882 490934 490970 491014 491060 491066 491116 491124 491406 491623 491666 491720 491767
491790 491796 491815 491816 491956 491980 491985 492040 492153 492181 492252 492350 492352 492378 492473 492520 492547 492557 492611 492664 492772 492863 492869 492888 492909
492932 492939 492985 493126 493178 493316 493357 493410 493415 493438 493491 493524 493547 493620 493781 493939 493953 493967 493991 494053 494165 494196 494217 494224 494259
494277 494406 494418 494427 494438 494572 494579 494587 494592 494600 494667 494689 494697 494821 494876 494918 494964 495052 495067 495113 495114 495120 495210 495214 495215
495306 495317 495609 495617 495662 495663 495766 495834 495935 495948 495988 496148 496175 496221 496263 496290 496305 496387 496480 496620 496643 496651 496790 496819 496820
496822 496850 496902 496951 497150 497203 497210 497246 497275 497320 497405 497429 497488 497521 887404 887411 887504 887537 887545 887565 887586 887593 887597 887640 887679
887721 887793 887794 887864 887901 887923 887947 887948 887971 888335 888428 888609 888708 888976 889070 889289 889656 889838 889976 890236 890263 890303 890387 890445 890697
890983 891028 891237 891239 891309 891312 891336 891461 891500 891504 891524 891888 891892 892283 892294 892425 892570 893082 893333 893447 893609 893714 893755 893830 894292
894393 894450 894491 894540 894641 894757 894833 894929 894936 895016 895170 895312 895363 895384 895411 895419 895426 895453 895513 895535 895824 895852 895867 895909 895999
896158 896190 896228 896256 896276 896306 896310 896317 896454 896474 896547 896571 896721 896724 896727 896735 896755 896757 896890 896918 897023 897115 897167 897265 897299
897334 897335 897351 897419 897487 897488 897624 897634 897711 897833 898532 898933 898988 899060 899140 899203 899513 899542 899663 899689 899744 899894 899940 900011 900118
900138 900218 900219 900246 900335 900358 900413 900473 900505 900541 901082 901208 901220 901385 901436 901492 901607 901651 901854 901967 902103 902462 902574 902591 902651
902762 902874 903003 903064 903120 903959 903963 904095 904144 904167 904489 904502 904550 904725 905006 905056 905096 905122 905293 905531 905565 905722 905724 905989 906020
906028 906101 906155 906179 906209 906268 906274 906345 906399 906520 906648 906696 906699 906915 906917 906973 907155 907172 907180 907482 907564 907637 907710 907764 907771
907781 907951 908051 908129 908145 908179 908213 908255 908380 908424 908477 908501 908520 908566 908624 908717 908719 908810 909112 909249 909279 909351 909435 909573 909840
910096 910099 910236 910512 910662 910676 910883 910885 910982 911037 911072 911216 911526 911743 911769 911832 912019 912035 912501 912760 912807 912827 912837 912906 912989
913003 913071 913145 913240 913401 913407 913424 913460 913483 913492 913509 913514 913534 913598 913604 913634 913642 913657 913773 913806 913849 913908 913909 913932 913964
914056 914269 914276 914471 914583 914626 914863 914873 914878 914882 915038 915059 915087 915105 915106 915117 915119 915141 915154 915342 915612 915648 915663 915722 915734
915745 915747 915788 915870 915877 915958 916127 916163 916172 916250 916255 916294 916353 916526 916527 916639 916896 916914 917063 917192 917410 917551 917565 917651 917652
917744 917747 917939 918145 918311 918430 918672 918788 918819 918995 919008 919050 919111 919112 919120 919223 919270 919287 919343 919381 919409 919413 919679 919693 919726
919738 919754 919762 919763 919830 919859 919969 920018 920029 920074 920108 920218 920224 920273 920276 920308 920395 920406 920450 920487 920538 920584 920600 920643 920672
920737 920833 921163 921175 921199 921263 921272 921341 921362 921363 921379 921398 921495 921545 921676 921729 921752 921847 921905 921906 922049 922161 922228 922237 922251
922256 922295 922318 922345 922353 922379 922420 922444 922479 922568 922573 922577 922594 922640 922754 922942 922958 922976 923075 923079 923090 923116 923128 923147 923193
923253 923365 923366 923368 923386 923468 923506 923551 923557 923563 923612 923635 923661 923668 923672 923726 923752 923758 923825 923839 923861 923876 924017 924071 924077
924078 924153 924164 924174 924251 924272 924442 924459 924478 924499 924530 924531 924582 924660 924663 924708 924726 924919 925133 925138 925144 925145 925174 925192 925197
925253 925256 925269 925320 925363 925383 925403 925655 925745 925761 925780 925882 925980 926059 926121 926155 926207 926279 926315 926322 926455 926503 926504 926546 926656
926663 926827 926950 926990 926999 927009 927017 927036 927049 927052 927078 927082 927146 927404 927433 927512 927520 927566 927619 927697 927706 927712 927721 927779 927870
927888 927953 928156 928256 928275 928358 928623 928694 928695 928862 929066 929099 929111 929169 929176 929216 929222 929230 929257 929301 929328 929425 929488 929506 929564
929590 929675 929682 929694 929770 929771 929810 929847 929889 929976 929977 930004 930040 930062 930229 930294 930296 930310 930322 930323 930329 930355 930418 930428 930445
930477 930482 930504 930517 930544 930560 930628 930629 930659 930665 930679 930742 930743 930764 930767 930789 930790 930793 930794 930834 930849 930924 930960 930961 931006
931023 931039 931052 931066 931178 931186 931218 931236 931308 931351 931392 931485 931490 931500 931502 931582 931606 931631 931676 931896 931925 932232 932329 932406 932464
932524 932568 932598 932608 932651 932690 932701 932706 932711 932829 932896 932901 932913 932927 932931 932966 932998 933002 933035 933071 933103 933133 933171 933211 933318
933390 933450 933501 933503 933612 933646 933693 933734 933791 933817 933869 933901 933914 933932 934005 934018 934049 934205 934233 934302 934307 934316 934322 934323 934676
934699 934736 934772 934878 934902 934913 934932 935031 935096 935111 935150 935153 935204 935257 935323 935359 935396 935404 935487 935489 935495 935582 935657 935685 935696
935730 935743 935759 935763 935792 935864 935946 935977 935986 936004 936082 936255 936256 936294 936456 936480 936481 936491 936544 936579 936631 936657 936669 936698 936785
936786 936794 936805 936852 936864 936961 937015 937176 937228 937299 937568 937676 937723 937729 937740 937750 937760 937789 937948 937966 937974 938060 938116 938119 938156
938202 938271 938385 938469 938484 938486 938705 938727 938731 938922 938978 939035 939042 939090 939103 939118 939120 939178 939211 939270 939290 939352 939353 939468 939499
939520 939543 939586 939607 939636 939666 939883 940012 940065 940090 940175 940271 940275 940511 940570 940574 940598 940686 940771 940776 940877 941021 941053 941071 941077
941190 941195 941199 941282 941399 941400 941403 941415 941473 941479 941550 941553 941719 941839 941900 941972 942074 942103 942249 942336 942350 942371 942397 942407 942583
942596 942629 942697 942704 942768 942769 942841 942904 942962 943163 943172 943189 943213 943255 943283 943306 943323 943349 943366 943543 943609 943625 943626 943647 943674
943679 943730 943769 943823 943830 943936 943950 943990 943991 943996 944022 944054 944077 944105 944125 944135 944141 944158 944247 944295 944366 944383 944393 944439 944508
944519 944521 944690 944715 944722 944727 944744 944766 945030 945048 945158 945240 945255 945405 945414 945657 945679 945696 945842 945850 945854 946100 946141 946220 946241
946316 946420 946451 946602 946608 946645 946651 946655 946686 946687 946710 946903 946996 947013 947025 947121 947129 947150 947151 947195 947222 947245 947277 947290 947291
947377 947478 947481 947484 947553 947574 947595 947711 947722 947763 947796 947798 947846 947847 947859 947896 948014 948084 948102 948148 948195 948206 948213 948265 948291
948398 948499 948509 948601 948603 948666 948744 948820 948824 948844 948877 948913 948943 948975 949010 949098 949141 949167 949223 949403 949490 949517 949560 949594 949598
949648 949655 949712 949753 949917 949921 949931 949999 950009 950202 950261 950280 950384 950402 950504 950744 950808 950858 950859 950944 950989 950998 951102 951157 951172
951192 951404 951409 951415 951424 951425 951503 951540 951548 951681 951745 951826 951828 951890 951925 951928 951993 952009 952012 952031 952082 952086 952093 952131 952186
952205 952301 952352 952385 952388 952415 952442 952450 952507 952513 952585 952596 952606 952620 952629 952635
